# Alzheimer disease - Gracilinanus agilis (agile gracile opossum) (part 2 of 2)
KEGG pathway gas05010
Organism: Gracilinanus agilis (agile gracile opossum) (Eukaryotes > Animals > Mammals > Didelphimorphia)
Derived from the reference map by orthology, which does not show that the pathway is active here.

Genes:
123231805: 26S proteasome regulatory subunit T5 [K03065]
PSMC3 (123253075): 26S proteasome regulatory subunit T5 [K03065]
PSMC5 (123245180): 26S proteasome regulatory subunit T6 [K03066]
LRP6 (123250623): low-density lipoprotein receptor-related protein 6 [K03068]
LRP5 (123252818): low-density lipoprotein receptor-related protein 5 [K03068]
123234296: frequently rearranged in advanced T-cell lymphomas 1 [K03069]
GSK3B (123242376): glycogen synthase kinase-3 beta isoform X1 [K03083; EC 2.7.11.26]
123234297: frequently rearranged in advanced T-cell lymphomas 2 [K03096]
CSNK2A2 (123236712): casein kinase II subunit alpha' [K03097; EC 2.7.11.1]
CSNK2A1 (123237390): casein kinase II subunit alpha isoform X1 [K03097; EC 2.7.11.1]
CSNK2B (123245101): casein kinase II subunit beta [K03115]
TNF (123245100): tumor necrosis factor [K03156]
TNFRSF1A (123250637): tumor necrosis factor receptor superfamily member 1A [K03158]
TRAF2 (123237194): TNF receptor-associated factor 2 isoform X1 [K03173; EC 2.3.2.27]
WNT1 (123250610): LOW QUALITY PROTEIN: proto-oncogene Wnt-1 [K03209]
EIF2S1 (123237723): eukaryotic translation initiation factor 2 subunit 1 [K03237]
CAPN2 (123244336): calpain-2 catalytic subunit isoform X1 [K03853; EC 3.4.22.53]
ND1 (63652827): NADH dehydrogenase subunit 1 [K03878; EC 7.1.1.2]
ND2 (63652830): NADH dehydrogenase subunit 2 [K03879; EC 7.1.1.2]
ND3 (63652839): NADH dehydrogenase subunit 3 [K03880; EC 7.1.1.2]
ND4 (63652817): NADH dehydrogenase subunit 4 [K03881; EC 7.1.1.2]
ND4L (63652840): NADH dehydrogenase subunit 4L [K03882; EC 7.1.1.2]
ND5 (63652843): NADH dehydrogenase subunit 5 [K03883; EC 7.1.1.2]
ND6 (63652819): NADH dehydrogenase subunit 6 [K03884; EC 7.1.1.2]
NDUFS1 (123242709): NADH-ubiquinone oxidoreductase 75 kDa subunit, mitochondrial [K03934; EC 7.1.1.2]
NDUFS2 (123247042): NADH dehydrogenase [ubiquinone] iron-sulfur protein 2, mitochondrial [K03935; EC 7.1.1.2]
NDUFS3 (123253065): NADH dehydrogenase [ubiquinone] iron-sulfur protein 3, mitochondrial [K03936; EC 7.1.1.2]
NDUFS4 (123251840): NADH dehydrogenase [ubiquinone] iron-sulfur protein 4, mitochondrial [K03937]
NDUFS5 (123243251): NADH dehydrogenase [ubiquinone] iron-sulfur protein 5 [K03938]
123231793: NADH dehydrogenase (ubiquinone) Fe-S protein 6 [K03939]
123233095: NADH dehydrogenase (ubiquinone) Fe-S protein 6 [K03939]
123234266: NADH dehydrogenase (ubiquinone) Fe-S protein 6 [K03939]
123235716: NADH dehydrogenase (ubiquinone) Fe-S protein 6 [K03939]
123236299: NADH dehydrogenase (ubiquinone) Fe-S protein 6 [K03939]
123237537: NADH dehydrogenase (ubiquinone) Fe-S protein 6 [K03939]
NDUFS6 (123238045): NADH dehydrogenase [ubiquinone] iron-sulfur protein 6, mitochondrial [K03939]
123239643: NADH dehydrogenase (ubiquinone) Fe-S protein 6 [K03939]
123241641: NADH dehydrogenase (ubiquinone) Fe-S protein 6 [K03939]
123243114: NADH dehydrogenase (ubiquinone) Fe-S protein 6 [K03939]
123244872: NADH dehydrogenase (ubiquinone) Fe-S protein 6 [K03939]
123253055: NADH dehydrogenase (ubiquinone) Fe-S protein 6 [K03939]
123256618: NADH dehydrogenase (ubiquinone) Fe-S protein 6 [K03939]
NDUFS7 (123243713): NADH dehydrogenase [ubiquinone] iron-sulfur protein 7, mitochondrial [K03940; EC 7.1.1.2]
NDUFS8 (123252817): NADH dehydrogenase [ubiquinone] iron-sulfur protein 8, mitochondrial [K03941; EC 7.1.1.2]
NDUFV1 (123252812): NADH dehydrogenase [ubiquinone] flavoprotein 1, mitochondrial [K03942; EC 7.1.1.2]
NDUFV2 (123239561): NADH dehydrogenase [ubiquinone] flavoprotein 2, mitochondrial [K03943; EC 7.1.1.2]
NDUFV3 (123239614): NADH dehydrogenase [ubiquinone] flavoprotein 3, mitochondrial isoform X1 [K03944]
NDUFA1 (123253370): NADH dehydrogenase [ubiquinone] 1 alpha subcomplex subunit 1 [K03945]
123255009: NADH dehydrogenase (ubiquinone) 1 alpha subcomplex subunit 1 [K03945]
123231628: NADH dehydrogenase (ubiquinone) 1 alpha subcomplex subunit 2 [K03946]
NDUFA2 (123237567): NADH dehydrogenase [ubiquinone] 1 alpha subcomplex subunit 2 [K03946]
NDUFA3 (123242934): NADH dehydrogenase [ubiquinone] 1 alpha subcomplex subunit 3 [K03947]
COXFA4 (123248458): cytochrome c oxidase subunit NDUFA4 [K03948]
COXFA4L2 (123251358): NADH dehydrogenase [ubiquinone] 1 alpha subcomplex subunit 4-like 2 [K03948]
NDUFA5 (123248757): NADH dehydrogenase [ubiquinone] 1 alpha subcomplex subunit 5 isoform X1 [K03949]
NDUFA6 (123248543): NADH dehydrogenase [ubiquinone] 1 alpha subcomplex subunit 6 [K03950]
NDUFA7 (123244311): NADH dehydrogenase [ubiquinone] 1 alpha subcomplex subunit 7 [K03951]
NDUFA8 (123235383): NADH dehydrogenase [ubiquinone] 1 alpha subcomplex subunit 8 [K03952]
123235044: NADH dehydrogenase (ubiquinone) 1 alpha subcomplex subunit 9 [K03953]
NDUFA9 (123248481): NADH dehydrogenase [ubiquinone] 1 alpha subcomplex subunit 9, mitochondrial [K03953]
NDUFA10 (123244786): NADH dehydrogenase [ubiquinone] 1 alpha subcomplex subunit 10, mitochondrial [K03954]
NDUFAB1 (123230980): acyl carrier protein, mitochondrial [K03955]
NDUFA11 (123232124): NADH dehydrogenase [ubiquinone] 1 alpha subcomplex subunit 11 [K03956]
NDUFB1 (123235911): NADH dehydrogenase [ubiquinone] 1 beta subcomplex subunit 1 [K03957]
NDUFB2 (123250730): NADH dehydrogenase [ubiquinone] 1 beta subcomplex subunit 2, mitochondrial [K03958]
NDUFB3 (123242695): NADH dehydrogenase [ubiquinone] 1 beta subcomplex subunit 3 [K03959]
NDUFB4 (123242371): NADH dehydrogenase [ubiquinone] 1 beta subcomplex subunit 4 isoform X1 [K03960]
NDUFB5 (123240327): NADH dehydrogenase [ubiquinone] 1 beta subcomplex subunit 5, mitochondrial [K03961]
NDUFB6 (123234627): NADH dehydrogenase [ubiquinone] 1 beta subcomplex subunit 6 isoform X1 [K03962]
123233754: NADH dehydrogenase (ubiquinone) 1 beta subcomplex subunit 7 [K03963]
NDUFB7 (123242666): NADH dehydrogenase [ubiquinone] 1 beta subcomplex subunit 7 [K03963]
NDUFB8 (123238124): NADH dehydrogenase [ubiquinone] 1 beta subcomplex subunit 8, mitochondrial isoform X1 [K03964]
NDUFB9 (123241490): NADH dehydrogenase [ubiquinone] 1 beta subcomplex subunit 9 isoform X1 [K03965]
123242265: NADH dehydrogenase (ubiquinone) 1 beta subcomplex subunit 9 [K03965]
NDUFB10 (123230909): NADH dehydrogenase [ubiquinone] 1 beta subcomplex subunit 10 [K03966]
NDUFC1 (123251448): NADH dehydrogenase [ubiquinone] 1 subunit C1, mitochondrial [K03967]
123241226: NADH dehydrogenase (ubiquinone) 1 subunit C2 [K03968]
CHRM1 (123251763): muscarinic acetylcholine receptor M1 [K04129]
CHRM3 (123245484): muscarinic acetylcholine receptor M3 [K04131]
CHRM5 (123235987): muscarinic acetylcholine receptor M5 [K04133]
PPP3CB (123232952): serine/threonine-protein phosphatase 2B catalytic subunit beta isoform [K04348; EC 3.1.3.16]
PPP3CC (123236954): serine/threonine-protein phosphatase 2B catalytic subunit gamma isoform [K04348; EC 3.1.3.16]
PPP3CA (123252235): serine/threonine-protein phosphatase 2B catalytic subunit alpha isoform [K04348; EC 3.1.3.16]
BRAF (123249501): serine/threonine-protein kinase B-raf isoform X1 [K04365; EC 2.7.11.1]
RAF1 (123239466): RAF proto-oncogene serine/threonine-protein kinase isoform X1 [K04366; EC 2.7.11.1]
MAP2K1 (123238040): dual specificity mitogen-activated protein kinase kinase 1 [K04368; EC 2.7.12.2]
MAP2K2 (123243007): dual specificity mitogen-activated protein kinase kinase 2 [K04369; EC 2.7.12.2]
MAPK3 (123230857): mitogen-activated protein kinase 3 [K04371; EC 2.7.11.24]
MAPK1 (123245714): mitogen-activated protein kinase 1 isoform X1 [K04371; EC 2.7.11.24]
ATF4 (123250763): cyclic AMP-dependent transcription factor ATF-4 [K04374]
MAPT (123247918): microtubule-associated protein tau isoform X1 [K04380]
IL1A (123236271): interleukin-1 alpha [K04383]
AXIN2 (123247857): axin-2 [K04385]
CASP7 (123238175): caspase-7 [K04397; EC 3.4.22.60]
123254583: caspase-7-like [K04397; EC 3.4.22.60]
123240075: caspase-8-like [K04398; EC 3.4.22.61]
123242697: caspase-8-like [K04398; EC 3.4.22.61]
CASP9 (123240973): caspase-9 [K04399; EC 3.4.22.62]
MAP3K5 (123247967): mitogen-activated protein kinase kinase kinase 5 [K04426; EC 2.7.11.25]
MAP2K7 (123232293): dual specificity mitogen-activated protein kinase kinase 7 isoform X1 [K04431; EC 2.7.12.2]
MAPK9 (123237465): mitogen-activated protein kinase 9 isoform X1 [K04440; EC 2.7.11.24]
MAPK8 (123238271): mitogen-activated protein kinase 8 [K04440; EC 2.7.11.24]
MAPK10 (123251179): mitogen-activated protein kinase 10 isoform X1 [K04440; EC 2.7.11.24]
DDIT3 (123250717): DNA damage-inducible transcript 3 protein [K04452]
AKT1 (123237620): RAC-alpha serine/threonine-protein kinase [K04456; EC 2.7.11.1]
AKT2 (123242998): RAC-beta serine/threonine-protein kinase isoform X1 [K04456; EC 2.7.11.1]
AKT3 (123247425): RAC-gamma serine/threonine-protein kinase [K04456; EC 2.7.11.1]
CHUK (123236476): inhibitor of nuclear factor kappa-B kinase subunit alpha [K04467; EC 2.7.11.10]
PSEN1 (123237791): presenilin 1 [K04505; EC 3.4.23.-]
IL1B (123234542): interleukin-1 beta [K04519]
APP (123242484): amyloid beta A4 protein [K04520]
BACE1 (123242093): beta-secretase 1 isoform X1 [K04521; EC 3.4.23.46]
PSEN2 (123247789): presenilin 2 [K04522; EC 3.4.23.-]
APOE (123255424): apolipoprotein E [K04524]
INS (123256044): insulin [K04526]
INSR (123256825): insulin receptor [K04527; EC 2.7.10.1]
APBB1 (123238633): amyloid beta A4 precursor protein-binding family B member 1 [K04529]
NAE1 (123236802): NEDD8-activating enzyme E1 regulatory subunit [K04532]
LRP1 (123250718): prolow-density lipoprotein receptor-related protein 1 [K04550]
GRM5 (123241237): metabotropic glutamate receptor 5 [K04604]
BID (123248687): BH3-interacting domain death agonist [K04726]
RELA (123251290): transcription factor p65 isoform X1 [K04735]
123239005: caspase 12 [K04741; EC 3.4.22.-]
123241351: caspase 12 [K04741; EC 3.4.22.-]
CHRNA7 (123236116): neuronal acetylcholine receptor subunit alpha-7 [K04809]
CACNA1C (123250056): voltage-dependent L-type calcium channel subunit alpha-1C [K04850]
CACNA1D (123246606): voltage-dependent L-type calcium channel subunit alpha-1D [K04851]
CACNA1S (123245622): voltage-dependent L-type calcium channel subunit alpha-1S [K04857]
ITPR1 (123247136): inositol 1,4,5-trisphosphate receptor type 1 [K04958]
ITPR2 (123250011): inositol 1,4,5-trisphosphate receptor type 2 [K04959]
ITPR3 (123246373): inositol 1,4,5-trisphosphate receptor type 3 [K04960]
RYR3 (123234093): ryanodine receptor 3 [K04963]
GRIN1 (123233595): glutamate receptor ionotropic, NMDA 1 [K05208]
GRIN2B (123249044): glutamate receptor ionotropic, NMDA 2B [K05210]
GRIN2C (123247927): glutamate receptor ionotropic, NMDA 2C [K05211]
GRIN2D (123240810): glutamate receptor ionotropic, NMDA 2D [K05212]
IL6 (123255152): interleukin-6 [K05405]
CSF1 (123246710): macrophage colony-stimulating factor 1 [K05453]
ATP2A1 (123230642): sarcoplasmic/endoplasmic reticulum calcium ATPase 1 isoform X1 [K05853; EC 7.2.2.10]
ATP2A3 (123240219): sarcoplasmic/endoplasmic reticulum calcium ATPase 3 [K05853; EC 7.2.2.10]
ATP2A2 (123244823): sarcoplasmic/endoplasmic reticulum calcium ATPase 2 isoform X1 [K05853; EC 7.2.2.10]
PLCB1 (123233371): 1-phosphatidylinositol 4,5-bisphosphate phosphodiesterase beta-1 [K05858; EC 3.1.4.11]
PLCB2 (123234085): 1-phosphatidylinositol 4,5-bisphosphate phosphodiesterase beta-2 [K05858; EC 3.1.4.11]
PLCB4 (123236899): 1-phosphatidylinositol 4,5-bisphosphate phosphodiesterase beta-4 isoform X1 [K05858; EC 3.1.4.11]
PLCB3 (123252777): 1-phosphatidylinositol 4,5-bisphosphate phosphodiesterase beta-3 [K05858; EC 3.1.4.11]
VDAC1 (123237635): voltage-dependent anion-selective channel protein 1 isoform X1 [K05862]
SLC25A6 (123242567): ADP/ATP translocase 3 [K05863]
SLC25A4 (123251663): ADP/ATP translocase 1 [K05863]
SLC25A31 (123251756): ADP/ATP translocase 4 [K05863]
ADAM17 (123237029): disintegrin and metalloproteinase domain-containing protein 17 [K06059; EC 3.4.24.86]
PSENEN (123254389): presenilin enhancer 2 [K06170]
NCSTN (123246044): nicastrin [K06171]
APH1B (123238059): gamma-secretase subunit APH-1 [K06172]
APH1A (123247266): gamma-secretase subunit APH-1 [K06172]
PPP3R1 (123233359): calcineurin subunit B type 1 [K06268]
ADRM1 (123235098): 26S proteasome regulatory subunit N13 [K06691]
123253369: 26S proteasome regulatory subunit N13 [K06691]
PSMD9 (123232346): 26S proteasome regulatory subunit N4 [K06693]
123232128: disintegrin and metalloproteinase domain-containing protein 10-like [K06704; EC 3.4.24.81]
ADAM10 (123238019): disintegrin and metalloproteinase domain-containing protein 10 [K06704; EC 3.4.24.81]
IRS2 (123242631): insulin receptor substrate 2 [K07187]
123253748: insulin receptor substrate 2 [K07187]
MTOR (123240305): serine/threonine-protein kinase mTOR [K07203; EC 2.7.11.1]
IKBKB (123233417): inhibitor of nuclear factor kappa-B kinase subunit beta [K07209; EC 2.7.11.10]
IKBKG (123253779): NF-kappa-B essential modulator [K07210]
TUBA4A (123241936): tubulin alpha-4A chain [K07374]
123242747: tubulin alpha-1D chain [K07374]
123243940: tubulin alpha-8 chain [K07374]
123245653: tubulin alpha-3 chain [K07374]
123245751: tubulin alpha-3 chain [K07374]
TUBA1C (123249497): tubulin alpha-1C chain [K07374]
TUBA8 (123249504): tubulin alpha-8 chain [K07374]
123250341: tubulin alpha-1B chain isoform X1 [K07374]
123254937: tubulin alpha-4A chain-like [K07374]
TUBB3 (123233231): tubulin beta-3 chain [K07375]
TUBB1 (123237157): tubulin beta-1 chain isoform X1 [K07375]
TUBB4B (123237187): tubulin beta-4B chain isoform X1 [K07375]
TUBB6 (123239650): tubulin beta-6 chain isoform X1 [K07375]
TUBB2A (123240471): tubulin beta-2A chain isoform X1 [K07375]
TUBB4A (123242707): tubulin beta-4A chain isoform X1 [K07375]
TUBB (123245055): tubulin beta chain isoform X1 [K07375]
BACE2 (123242508): beta-secretase 2 isoform X1 [K07747; EC 3.4.23.45]
KRAS (123248684): GTPase KRas isoform X1 [K07827]
123251828: GTPase KRas [K07827]
123232515: GTPase NRas-like [K07828]
NRAS (123247194): GTPase NRas [K07828]
ULK2 (123244486): serine/threonine-protein kinase ULK2 [K08269; EC 2.7.11.1]
ATG13 (123252905): autophagy-related protein 13 isoform X1 [K08331]
PIK3R4 (123250684): phosphoinositide 3-kinase regulatory subunit 4 [K08333; EC 2.7.11.1]
BECN1 (123247908): beclin-1 [K08334]
HSD17B10 (123253957): 3-hydroxyacyl-CoA dehydrogenase type-2 [K08683; EC 1.1.1.35, 1.1.1.178]
123239227: cytochrome c [K08738]
123250609: cytochrome c [K08738]
ARAF (123253593): serine/threonine-protein kinase A-Raf isoform X1 [K08845; EC 2.7.11.1]
ERN1 (123246200): serine/threonine-protein kinase/endoribonuclease IRE1 [K08852; EC 2.7.11.1, 3.1.26.-]
EIF2AK3 (123233149): eukaryotic translation initiation factor 2-alpha kinase 3 [K08860; EC 2.7.11.1]
CSNK1A1 (123237533): casein kinase I isoform X1 [K08957; EC 2.7.11.1]
123240010: casein kinase I-like [K08957; EC 2.7.11.1]
123251578: casein kinase I-like [K08957; EC 2.7.11.1]
123253662: casein kinase I-like [K08957; EC 2.7.11.1]
123253670: casein kinase I-like [K08957; EC 2.7.11.1]
123253674: casein kinase I-like [K08957; EC 2.7.11.1]
123253910: casein kinase I-like [K08957; EC 2.7.11.1]
123254116: casein kinase I-like [K08957; EC 2.7.11.1]
123255769: casein kinase I-like [K08957; EC 2.7.11.1]
CSNK1E (123250350): casein kinase I isoform X1 [K08960; EC 2.7.11.1]
XBP1 (123232427): LOW QUALITY PROTEIN: X-box-binding protein 1 [K09027]
ATF6 (123245395): cyclic AMP-dependent transcription factor ATF-6 alpha [K09054]
PPIF (123238286): peptidyl-prolyl cis-trans isomerase F, mitochondrial [K09565; EC 5.2.1.8]
123239067: peptidyl-prolyl cis-trans isomerase F, mitochondrial-like [K09565; EC 5.2.1.8]
KIF5C (123242267): kinesin heavy chain isoform X1 [K10396; EC 5.6.1.3]
KIF5B (123249552): kinesin-1 heavy chain [K10396; EC 5.6.1.3]
KIF5A (123250406): kinesin heavy chain [K10396; EC 5.6.1.3]
KLC1 (123237612): kinesin light chain [K10407]
KLC4 (123245675): kinesin light chain [K10407]
KLC2 (123250997): kinesin light chain [K10407]
SEM1 (123248949): 26 proteasome complex subunit DSS1 [K10881]
NDUFB11 (123242333): NADH dehydrogenase [ubiquinone] 1 beta subcomplex subunit 11, mitochondrial isoform X1 [K11351]
NDUFA12 (123248754): NADH dehydrogenase [ubiquinone] 1 alpha subcomplex subunit 12 [K11352]
NDUFA13 (123232161): NADH dehydrogenase [ubiquinone] 1 alpha subcomplex subunit 13 [K11353]
CDK5R1 (123247356): cyclin-dependent kinase 5 activator 1 [K11716]
PTGS2 (123244793): prostaglandin G/H synthase 2 [K11987; EC 1.14.99.1]
NOS1 (123256892): nitric oxide synthase, brain [K13240; EC 1.14.13.39]
NOS2 (123247380): nitric oxide synthase, inducible [K13241; EC 1.14.13.39]
SLC39A3 (123232224): zinc transporter ZIP3 [K14709]
SLC39A2 (123236050): zinc transporter ZIP2 isoform X1 [K14709]
SLC39A1 (123243861): zinc transporter ZIP1 [K14709]
SLC39A4 (123232004): zinc transporter ZIP4 [K14710]
SLC39A5 (123248503): zinc transporter ZIP5 [K14711]
SLC39A6 (123231565): zinc transporter ZIP6 [K14712]
SLC39A7 (123245238): zinc transporter SLC39A7 [K14713]
SLC39A8 (123253071): metal cation symporter ZIP8 [K14714]
SLC39A9 (123237713): zinc transporter ZIP9 isoform X1 [K14715]
SLC39A10 (123242147): zinc transporter ZIP10 isoform X1 [K14716]
SLC39A11 (123247427): zinc transporter ZIP11 [K14717]
SLC39A12 (123249357): zinc transporter ZIP12 [K14718]
SLC39A14 (123234829): metal cation symporter ZIP14 isoform X1 [K14720]
VDAC2 (123232936): voltage-dependent anion-selective channel protein 2 [K15040]
VDAC3 (123236979): voltage-dependent anion-selective channel protein 3 isoform X1 [K15041]
IRS1 (123242758): insulin receptor substrate 1 [K16172]
EIF2AK2 (123237046): interferon-induced, double-stranded RNA-activated protein kinase [K16195; EC 2.7.11.1]
123246324: insulin receptor substrate 3 [K17445]
RB1CC1 (123239040): RB1-inducible coiled-coil protein 1 [K17589]
ATG14 (123237775): beclin 1-associated autophagy-related key regulator [K17889]
ATG2B (123233867): autophagy-related protein 2 homolog B [K17906]
ATG2A (123252780): autophagy-related protein 2 homolog A [K17906]
WIPI2 (123233926): WD repeat domain phosphoinositide-interacting protein 2 isoform X1 [K17908]
123241118: autophagy-related protein 18 [K17908]
123241301: autophagy-related protein 18 [K17908]
WIPI1 (123247359): WD repeat domain phosphoinositide-interacting protein 1 [K17908]
AMBRA1 (123252025): activating molecule in BECN1-regulated autophagy protein 1 [K17985]
AGER (123243879): advanced glycosylation end product-specific receptor isoform X1 [K19722]
ATG101 (123249274): autophagy-related protein 101 isoform X1 [K19730]
RTN4 (123236861): reticulon-4 [K20720]
RTN3 (123253021): reticulon-3 [K20723]
MCU (123232957): calcium uniporter protein, mitochondrial [K20858]
NRBF2 (123233040): nuclear receptor-binding factor 2 isoform X1 [K21246]
ULK1 (123244556): serine/threonine-protein kinase ULK1 isoform X1 [K21357; EC 2.7.11.1]
123230469: natural resistance-associated macrophage protein 2-like [K21398]
SLC11A2 (123249601): natural resistance-associated macrophage protein 2 [K21398]
CYBB (123241617): NADPH oxidase 2 [K21421; EC 1.-.-.-]
NOX4 (123240542): NADPH oxidase 4 isoform X1 [K21423; EC 1.6.3.-]
